# Histidine metabolism - Anomalospiza imberbis (cuckoo-finch)
KEGG pathway aib00340
Organism: Anomalospiza imberbis (cuckoo-finch) (Eukaryotes > Animals > Birds > Passeriformes)
Genes are placed on KEGG's reference pathway by orthology. The organism may not use every step.
Only part of this genome's gene assignments is listed here.
Class: Metabolism > Amino acid metabolism

## Histidine degradation, histidine => N-formiminoglutamate => glutamate (module M00045, partly present)
1. L-Histidine => Urocanate. L-Histidine <=> Urocanate + Ammonia (R01168, EC 4.3.1.3). Catalysed by histidine ammonia-lyase: HAL (137474125).
2. Urocanate => 4-Imidazolone-5-propanoate. 4-Imidazolone-5-propanoate <=> Urocanate + H2O (R02914, EC 4.2.1.49). Catalysed by urocanate hydratase: UROC1 (137480724).
3. 4-Imidazolone-5-propanoate => N-Formimino-L-glutamate. 4-Imidazolone-5-propanoate + H2O <=> N-Formimino-L-glutamate (R02288, EC 3.5.2.7). Catalysed by imidazolonepropionase: AMDHD1 (137474117).
4. N-Formimino-L-glutamate => N-Formyl-L-glutamate. Reaction R02286.
5. N-Formyl-L-glutamate => L-Glutamate. Reaction R00525.

## Further reactions
  beta-Alanyl-N(pi)-methyl-L-histidine => N(pi)-Methyl-L-histidine. beta-Alanyl-N(pi)-methyl-L-histidine + H2O <=> beta-Alanine + N(pi)-Methyl-L-histidine (R03288, EC 3.4.13.20). Catalysed by beta-Ala-His dipeptidase: CNDP1 (137475878).
  Imidazole-4-acetaldehyde => Imidazole-4-acetate. Imidazole-4-acetaldehyde + NAD+ + H2O <=> Imidazole-4-acetate + NADH + H+ (R04065, EC 1.2.1.3). Catalysed by aldehyde dehydrogenase family 9 member A1: ALDH9A1 (137479082); aldehyde dehydrogenase family 7 member A1: ALDH7A1 (137465150).
  Carnosine => L-Histidine. Carnosine + H2O <=> beta-Alanine + L-Histidine (R01166, EC 3.4.13.18, 3.4.13.20). Catalysed by beta-Ala-His dipeptidase: CNDP1; cytosolic nonspecific dipeptidase: CNDP2 (137475869).
  N-Methylhistamine => Methylimidazole acetaldehyde. N-Methylhistamine + H2O + Oxygen <=> Methylimidazole acetaldehyde + Ammonia + Hydrogen peroxide (R04674, EC 1.4.3.4). Catalysed by monoamine oxidase: MAOB (137468226), 137468227.
  Carnosine => beta-Alanyl-N(pi)-methyl-L-histidine. S-Adenosyl-L-methionine + Carnosine <=> S-Adenosyl-L-homocysteine + beta-Alanyl-N(pi)-methyl-L-histidine (R02144, EC 2.1.1.22). Catalysed by carnosine N-methyltransferase: CARNMT1 (137464558).
